Pathway: D-Amino acid metabolism - Burkholderia gladioli ATCC 10248
KEGG pathway bgo00470
Organism: Burkholderia gladioli ATCC 10248 (Prokaryotes > Bacteria > Betaproteobacteria > Burkholderia)
The steps and any description are KEGG's general ones. This genome's genes are matched to them by orthology.
Class: Metabolism > Metabolism of other amino acids

Hydroxyproline degradation, trans-4-hydroxy-L-proline => 2-oxoglutarate (module M00948, complete in this genome):
(1) Hydroxyproline <=> cis-4-Hydroxy-D-proline (R03296, EC 5.1.1.8). Catalysed by 4-hydroxyproline epimerase: BM43_4180.
(2) cis-4-Hydroxy-D-proline => 1-Pyrroline-4-hydroxy-2-carboxylate. cis-4-Hydroxy-D-proline + Acceptor <=> 1-Pyrroline-4-hydroxy-2-carboxylate + Reduced acceptor (R11428, EC 1.5.99.-). Catalysed by D-hydroxyproline dehydrogenase subunit beta: BM43_4181; D-hydroxyproline dehydrogenase subunit alpha: BM43_4183; D-hydroxyproline dehydrogenase subunit gamma: BM43_4182.
(3) 1-Pyrroline-4-hydroxy-2-carboxylate => 2,5-Dioxopentanoate. 1-Pyrroline-4-hydroxy-2-carboxylate + H2O <=> 2,5-Dioxopentanoate + Ammonia (R02280, EC 3.5.4.22). Catalysed by 1-pyrroline-4-hydroxy-2-carboxylate deaminase: BM43_7270.
(4) 2,5-Dioxopentanoate => 2-Oxoglutarate. 2,5-Dioxopentanoate + NADP+ + H2O <=> 2-Oxoglutarate + NADPH + H+ (R00264, EC 1.2.1.26). Catalysed by 2,5-dioxopentanoate dehydrogenase: BM43_6071, BM43_4165.

Further reactions:
  D-Ornithine <=> 5-Amino-2-oxopentanoic acid. D-Ornithine + 2-Oxo acid <=> 5-Amino-2-oxopentanoic acid + D-Amino acid (R02459, EC 2.6.1.21). Catalysed by D-alanine transaminase: BM43_1097.
  D-Arginine <=> 5-Guanidino-2-oxopentanoate. D-Arginine + 2-Oxo acid <=> 5-Guanidino-2-oxopentanoate + D-Amino acid (R02924, EC 2.6.1.21). Catalysed by D-alanine transaminase: BM43_1097.
  L-Arginine <=> D-Arginine (R00567, EC 5.1.1.10). Catalysed by amino-acid racemase: BM43_266.
  L-Alanine <=> D-Alanine (R00401, EC 5.1.1.1). Catalysed by alanine racemase: alr (BM43_3874), alr (BM43_5981).
  D-Alanine <=> Pyruvate. D-Alanine + 2-Oxoglutarate <=> Pyruvate + D-Glutamate (R01148, EC 2.6.1.21). Catalysed by D-alanine transaminase: BM43_1097.
  D-Alanine => D-Alanyl-D-alanine. ATP + 2 D-Alanine <=> ADP + Orthophosphate + D-Alanyl-D-alanine (R01150, EC 6.3.2.4). Catalysed by D-alanine-D-alanine ligase: BM43_3961, BM43_1892.
  D-Alanine <=> Pyruvate. D-Amino acid + Pyruvate <=> 2-Oxo acid + D-Alanine (R01344, EC 2.6.1.21). Catalysed by D-alanine transaminase: BM43_1097.
  L-Aspartate <=> D-Aspartate (R00491, EC 5.1.1.13). Catalysed by aspartate racemase: BM43_7182, BM43_3470.
  L-Glutamine <=> D-Glutamine (R00579, EC 5.1.1.10). Catalysed by amino-acid racemase: BM43_266.
  D-Glutamine => D-Glutamate. D-Glutamine + H2O <=> D-Glutamate + Ammonia (R01579, EC 3.5.1.2, 3.5.1.38). Catalysed by glutaminase: glsA (BM43_6031); glutamin-(asparagin-)ase: ansB (BM43_2101).
  D-Glutamate => UDP-N-acetylmuramoyl-L-alanyl-D-glutamate. ATP + UDP-N-acetylmuramoyl-L-alanine + D-Glutamate <=> ADP + Orthophosphate + UDP-N-acetylmuramoyl-L-alanyl-D-glutamate (R02783, EC 6.3.2.9). Catalysed by UDP-N-acetylmuramoylalanine--D-glutamate ligase: murD (BM43_1888).
  L-Glutamate <=> D-Glutamate (R00260, EC 5.1.1.3). Catalysed by glutamate racemase: murI (BM43_326).
  L-Serine <=> D-Serine (R00589, EC 5.1.1.10). Catalysed by amino-acid racemase: BM43_266.
  D-Serine <=> Pyruvate. D-Serine <=> Pyruvate + Ammonia (R00221, EC 4.3.1.18). Catalysed by D-serine dehydratase: BM43_945.
  L-Ornithine <=> D-Ornithine (R00672, EC 5.1.1.10). Catalysed by amino-acid racemase: BM43_266.
  D-Phenylalanine => Phenylpyruvate. D-Phenylalanine + H2O + Quinone <=> Phenylpyruvate + Ammonia + Hydroquinone (R01374, EC 1.4.5.1). Catalysed by D-amino-acid dehydrogenase: BM43_2102, BM43_2360.
  D-Phenylalanine <=> Phenylpyruvate. D-Phenylalanine + 2-Oxoglutarate <=> Phenylpyruvate + D-Glutamate (R01582, EC 2.6.1.21). Catalysed by D-alanine transaminase: BM43_1097.
  L-Cysteine <=> D-Cysteine (R00903, EC 5.1.1.10). Catalysed by amino-acid racemase: BM43_266.
  L-Proline <=> D-Proline (R01255, EC 5.1.1.4). Catalysed by proline racemase: BM43_4306.
  LL-2,6-Diaminoheptanedioate <=> meso-2,6-Diaminoheptanedioate (R02735, EC 5.1.1.7). Catalysed by diaminopimelate epimerase: dapF (BM43_1308).
  meso-2,6-Diaminoheptanedioate => L-Lysine. meso-2,6-Diaminoheptanedioate <=> L-Lysine + CO2 (R00451, EC 4.1.1.20). Catalysed by diaminopimelate decarboxylase: BM43_83, BM43_5703, lysA (BM43_1732).
  L-Lysine <=> D-Lysine (R00460, EC 5.1.1.10). Catalysed by amino-acid racemase: BM43_266.
  D-Lysine => 6-Amino-2-oxohexanoate. D-Lysine + 2-Oxo acid <=> 6-Amino-2-oxohexanoate + D-Amino acid (R02851, EC 2.6.1.21). Catalysed by D-alanine transaminase: BM43_1097.

Modules complete in this genome:
  Hydroxyproline degradation, trans-4-hydroxy-L-proline => 2-oxoglutarate (M00948)
